Cell cycle organisation > cell cycle control > cyclin-dependent regulation > cyclin-dependent protein kinase complex > catalytic component CDKF
Populus trichocarpa, MapMan bin assignment (PLAZA 5.0)

Identifier: 13.1.1.2.6
Parent bin: Cell cycle organisation > cell cycle control > cyclin-dependent regulation > cyclin-dependent protein kinase complex

Genes assigned to this bin (1):
- LOC7458774 (cyclin-dependent kinase F-1)
